AGORA2 Enterococcus faecalis ERR1204025: Pyrimidine synthesis
Organism: Enterococcus faecalis ERR1204025
23 reactions and 17 genes.

reaction | equation | compartment | EC | gene rule | PMID
CBPS: Carbamoyl-Phosphate Synthase (Glutamine-Hydrolysing) | 2 ATP + L-glutamine + H2O + Bicarbonate -> 2 ADP + Carbamoyl phosphate + L-glutamate + 2 H+ + phosphate | cytosol | 6.3.5.5 | ERR1204025.contigs.RAST.CDS.2863 and ERR1204025.contigs.RAST.CDS.2862 | -
ASPCT: aspartate carbamoyltransferase | L-aspartate + Carbamoyl phosphate -> N-Carbamoyl-L-aspartate + H+ + phosphate | cytosol | 2.1.3.2 | ERR1204025.contigs.RAST.CDS.2860 | -
DHORTS: Dihydroorotase | (S)-dihydroorotate + H2O <-> N-Carbamoyl-L-aspartate + H+ | cytosol | 3.5.2.3 | ERR1204025.contigs.RAST.CDS.2861 | -
CTPS2: CTP Synthase (Glutamine) | ATP + L-glutamine + H2O + UTP -> ADP + CTP + L-glutamate + 2 H+ + phosphate | cytosol | 6.3.4.2 | ERR1204025.contigs.RAST.CDS.1521 | -
DHORD2: dihydoorotic acid dehydrogenase (quinone8) | (S)-dihydroorotate + Ubiquinone-8 -> Orotate + Ubiquinol-8 | cytosol | 1.3.5.2 | ERR1204025.contigs.RAST.CDS.2864 and (ERR1204025.contigs.RAST.CDS.1137 or ERR1204025.contigs.RAST.CDS.2865) | -
OROTPT: Orotidine-5-phosphate pyrophosphate phosphoribosyltransferase | Orotate + 5-Phospho-alpha-D-ribose 1-diphosphate -> Orotidine 5-phosphate + Diphosphate | cytosol | 2.4.2.10 | ERR1204025.contigs.RAST.CDS.2867 | -
OMPDC: Orotidine-5-Phosphate Decarboxylase | H+ + Orotidine 5-phosphate -> CO2 + UMP | cytosol | 4.1.1.23 | ERR1204025.contigs.RAST.CDS.2866 | -
DHORD5: dihydroorotic acid (menaquinone-8) | (S)-dihydroorotate + Menaquinone 8 -> Menaquinol 8 + Orotate | cytosol | 1.3.5.2 | ERR1204025.contigs.RAST.CDS.2864 and (ERR1204025.contigs.RAST.CDS.2865 or ERR1204025.contigs.RAST.CDS.1137) | -
URIK1: Uridine Kinase (ATP:Uridine) | ATP + Uridine -> ADP + H+ + UMP | cytosol | 2.7.1.213, 2.7.1.48 | ERR1204025.contigs.RAST.CDS.727 | -
URIK10: cytidine kinase (dCTP:Cytidine) | Cytidine + dCTP -> CMP + dCDP + H+ | cytosol | 2.7.1.48 | ERR1204025.contigs.RAST.CDS.727 | -
URIK11: cytidine kinase (dUTP:Cytidine) | Cytidine + dUTP -> CMP + dUDP + H+ | cytosol | 2.7.1.48 | ERR1204025.contigs.RAST.CDS.727 | -
URIK12: cytidine kinase (dATP:Cytidine) | Cytidine + dATP -> CMP + dADP + H+ | cytosol | 2.7.1.48 | ERR1204025.contigs.RAST.CDS.727 | -
URIK13: cytidine kinase (dGTP:Cytidine) | Cytidine + dGTP -> CMP + dGDP + H+ | cytosol | 2.7.1.48 | ERR1204025.contigs.RAST.CDS.727 | -
URIK14: cytidine kinase (dTTP:Cytidine) | Cytidine + dTTP -> CMP + dTDP + H+ | cytosol | 2.7.1.48 | ERR1204025.contigs.RAST.CDS.727 | -
URIK2: uridine kinase (GTP:Uridine) | GTP + Uridine -> GDP + H+ + UMP | cytosol | 2.7.1.48 | ERR1204025.contigs.RAST.CDS.727 | -
URIK3: uridine kinase (ITP:Uridine) | ITP(3-) + Uridine -> H+ + IDP(3-) + UMP | cytosol | 2.7.1.48 | ERR1204025.contigs.RAST.CDS.727 | -
URIK4: uridine kinase (UTP:Uridine) | Uridine + UTP -> H+ + UDP + UMP | cytosol | 2.7.1.48 | ERR1204025.contigs.RAST.CDS.727 | -
URIK5: uridine kinase (dCTP:Uridine) | dCTP + Uridine -> dCDP + H+ + UMP | cytosol | 2.7.1.48 | ERR1204025.contigs.RAST.CDS.727 | -
URIK6: uridine kinase (dUTP:Uridine) | dUTP + Uridine -> dUDP + H+ + UMP | cytosol | 2.7.1.48 | ERR1204025.contigs.RAST.CDS.727 | -
URIK7: uridine kinase (dATP:Uridine) | dATP + Uridine -> dADP + H+ + UMP | cytosol | 2.7.1.48 | ERR1204025.contigs.RAST.CDS.727 | -
URIK8: uridine kinase (dGTP:Uridine) | dGTP + Uridine -> dGDP + H+ + UMP | cytosol | 2.7.1.48 | ERR1204025.contigs.RAST.CDS.727 | -
URIK9: uridine kinase (dTTP:Uridine) | dTTP + Uridine -> dTDP + H+ + UMP | cytosol | 2.7.1.48 | ERR1204025.contigs.RAST.CDS.727 | -
YUMPS: yUMP synthetase | alpha-D-Ribose 5-phosphate + uracil <-> H2O + Pseudouridine 5-phosphate | cytosol | 4.2.1.70 | (ERR1204025.contigs.RAST.CDS.2034 and (ERR1204025.contigs.RAST.CDS.1950 or ERR1204025.contigs.RAST.CDS.556)) or (unknown gene and ERR1204025.contigs.RAST.CDS.1336 and unknown gene and ERR1204025.contigs.RAST.CDS.2857 and ERR1204025.contigs.RAST.CDS.3028 and unknown gene) | -